Organism: Sphingobium quisquiliarum P25. Proteins placed by automatic annotation (unreviewed entries).

Sub-pathway: 1-deoxy-D-xylulose 5-phosphate from D-glyceraldehyde 3-phosphate and pyruvate
Step 1 of 1: 1-deoxy-D-xylulose-5-phosphate synthase (EC 2.2.1.7). Genes: dxs (L288_08065, T0H890)
  D-glyceraldehyde 3-phosphate + pyruvate + H(+) = 1-deoxy-D-xylulose 5-phosphate + CO2 [RHEA:12605]

Pathway: 1-deoxy-D-xylulose 5-phosphate biosynthesis (metabolic intermediate biosynthesis) in Sphingobium quisquiliarum P25.
